Carbohydrate metabolism > nucleotide sugar biosynthesis > UDP-D-glucuronic acid biosynthesis > myo-inositol oxidation pathway (MIOP) > D-glucuronic acid kinase
Erigeron canadensis, MapMan bin assignment (PLAZA 5.0)

Identifier: 3.13.3.2.2
Parent bin: Carbohydrate metabolism > nucleotide sugar biosynthesis > UDP-D-glucuronic acid biosynthesis > myo-inositol oxidation pathway (MIOP)

Genes assigned to this bin (1):
- ECA246G1179
